Coenzyme A biosynthesis in Lentisphaera araneosa HTCC2155

Class: Cofactor biosynthesis. Proteins placed by automatic annotation (unreviewed entries).

Sub-pathway: CoA from (R)-pantothenate
Step 1 of 5: pantothenate kinase (EC 2.7.1.33). Genes: coaX (LNTAR_15707, A6DMD9)
  (R)-pantothenate + ATP = (R)-4'-phosphopantothenate + ADP + H(+) [RHEA:16373]
Step 4 of 5: pantetheine-phosphate adenylyltransferase (EC 2.7.7.3). Genes: coaD (LNTAR_24441, A6DT59)
  (R)-4'-phosphopantetheine + ATP + H(+) = 3'-dephospho-CoA + diphosphate [RHEA:19801]
Step 5 of 5: dephospho-CoA kinase (EC 2.7.1.24). Genes: coaE (LNTAR_10416, A6DIN6)
  3'-dephospho-CoA + ATP = ADP + CoA + H(+) [RHEA:18245]
